Lysine biosynthesis - Naumovozyma dairenensis
KEGG pathway ndi00300
Organism: Naumovozyma dairenensis (Eukaryotes > Fungi > Ascomycetes > Saccharomycetes)
Derived from the reference map by orthology, which does not show that the pathway is active here.
Class: Metabolism > Amino acid metabolism

Lysine biosynthesis, AAA pathway, 2-oxoglutarate => 2-aminoadipate => lysine (module M00030, complete in this genome):
1) 2-Oxoglutarate + Acetyl-CoA => (R)-2-Hydroxybutane-1,2,4-tricarboxylate. Acetyl-CoA + H2O + 2-Oxoglutarate <=> (R)-2-Hydroxybutane-1,2,4-tricarboxylate + CoA (R00271, EC 2.3.3.14). Catalysed by homocitrate synthase: NDAI0A02240 (NDAI_0A02240), NDAI0A02990 (NDAI_0A02990).
2) (R)-2-Hydroxybutane-1,2,4-tricarboxylate <=> (Z)-But-1-ene-1,2,4-tricarboxylate. (R)-2-Hydroxybutane-1,2,4-tricarboxylate <=> (Z)-But-1-ene-1,2,4-tricarboxylate + H2O (R03444, EC 4.2.1.-). Catalysed by homoaconitase: NDAI0K02930 (NDAI_0K02930).
3) (Z)-But-1-ene-1,2,4-tricarboxylate <=> Homoisocitrate. Homoisocitrate <=> (Z)-But-1-ene-1,2,4-tricarboxylate + H2O (R04371, EC 4.2.1.36). Catalysed by homoaconitate hydratase: NDAI0C05030 (NDAI_0C05030).
4) Homoisocitrate <=> 2-Oxoadipate. Homoisocitrate + NAD+ <=> 2-Oxoadipate + CO2 + NADH + H+ (R01934, EC 1.1.1.87). Catalysed by homoisocitrate dehydrogenase: NDAI0B03550 (NDAI_0B03550).
5) 2-Oxoadipate <=> L-2-Aminoadipate. L-2-Aminoadipate + 2-Oxoglutarate <=> 2-Oxoadipate + L-Glutamate (R01939, EC 2.6.1.39). Catalysed by aromatic amino acid aminotransferase I / 2-aminoadipate transaminase: NDAI0I02830 (NDAI_0I02830).
6) L-2-Aminoadipate => L-2-Aminoadipate adenylate. L-2-Aminoadipate + ATP <=> L-2-Aminoadipate adenylate + Diphosphate (R03098, EC 1.2.1.95). Catalysed by L-2-aminoadipate reductase: NDAI0A07970 (NDAI_0A07970).
7) L-2-Aminoadipate adenylate => alpha-Aminoadipoyl-S-acyl enzyme. L-2-Aminoadipate adenylate + Holo-Lys2 <=> alpha-Aminoadipoyl-S-acyl enzyme + AMP (R04863, EC 1.2.1.95). Catalysed by L-2-aminoadipate reductase: NDAI0A07970.
8) alpha-Aminoadipoyl-S-acyl enzyme => L-2-Aminoadipate 6-semialdehyde. alpha-Aminoadipoyl-S-acyl enzyme + NADPH + H+ <=> L-2-Aminoadipate 6-semialdehyde + Holo-Lys2 + NADP+ (R04390, EC 1.2.1.95). Catalysed by L-2-aminoadipate reductase: NDAI0A07970.
9) L-2-Aminoadipate 6-semialdehyde <=> N6-(L-1,3-Dicarboxypropyl)-L-lysine. N6-(L-1,3-Dicarboxypropyl)-L-lysine + NADP+ + H2O <=> L-Glutamate + L-2-Aminoadipate 6-semialdehyde + NADPH + H+ (R02315, EC 1.5.1.10). Catalysed by saccharopine dehydrogenase (NADP+, L-glutamate forming): NDAI0K02690 (NDAI_0K02690).
10) N6-(L-1,3-Dicarboxypropyl)-L-lysine <=> L-Lysine. N6-(L-1,3-Dicarboxypropyl)-L-lysine + NAD+ + H2O <=> L-Lysine + 2-Oxoglutarate + NADH + H+ (R00715, EC 1.5.1.7). Catalysed by saccharopine dehydrogenase (NAD+, L-lysine forming): NDAI0G05090 (NDAI_0G05090).

Further reactions:
* L-Aspartate => 4-Phospho-L-aspartate. ATP + L-Aspartate <=> ADP + 4-Phospho-L-aspartate (R00480, EC 2.7.2.4). Catalysed by aspartate kinase: NDAI0E04700 (NDAI_0E04700).
* 4-Phospho-L-aspartate => L-Aspartate 4-semialdehyde. L-Aspartate 4-semialdehyde + Orthophosphate + NADP+ <=> 4-Phospho-L-aspartate + NADPH + H+ (R02291, EC 1.2.1.11). Catalysed by aspartate-semialdehyde dehydrogenase: NDAI0J00890 (NDAI_0J00890).
* L-Homoserine <=> L-Aspartate 4-semialdehyde. L-Homoserine + NAD+ <=> L-Aspartate 4-semialdehyde + NADH + H+ (R01773, EC 1.1.1.3). Catalysed by homoserine dehydrogenase: NDAI0D03360 (NDAI_0D03360).
* L-Homoserine <=> L-Aspartate 4-semialdehyde. L-Homoserine + NADP+ <=> L-Aspartate 4-semialdehyde + NADPH + H+ (R01775, EC 1.1.1.3). Catalysed by homoserine dehydrogenase: NDAI0D03360.

Modules complete in this genome:
* Lysine biosynthesis, AAA pathway, 2-oxoglutarate => 2-aminoadipate => lysine (M00030)
* Lysine biosynthesis, 2-oxoglutarate => 2-oxoadipate (M00433)
